Organism: Actinopolyspora xinjiangensis. Proteins placed by automatic annotation (unreviewed entries).

Member: diacylglycerol O-acyltransferase (EC 2.3.1.20). Genes: SAMN04487905_107253 (A0A1H0V051)
  an acyl-CoA + a 1,2-diacyl-sn-glycerol = a triacyl-sn-glycerol + CoA [RHEA:10868]

Pathway: triacylglycerol biosynthesis (glycerolipid metabolism) in Actinopolyspora xinjiangensis.
